Organism: Homo sapiens

Predicted complexes listed under this subunit:
[this subunit], C1orf74 [hu.MAP3]
[this subunit], SLC60A2, C1orf74 [hu.MAP3]

Subunit: HCK